Glycerophospholipid metabolism in Rhodanobacter glycinis MO64 (part 1 of 2)
Subsystem of EMBL GEMs Rhodanobacter glycinis MO64, a genome-scale metabolic model of Rhodanobacter glycinis MO64. It holds 157 reactions and 22 genes.
The model file names no subsystems; reactions are grouped by the subsystem or pathway that their identifiers have in BiGG, VMH, KEGG or MetaCyc, so a group may be only a fragment of its pathway.

1. 2-acyl-glycerophospho-ethanolamine acyltransferase (n-C12:0) (2AGPEAT120)
   2-Acyl-sn-glycero-3-phosphoethanolamine (n-C12:0) + ATP + Dodecanoate (n-C12:0) → AMP + Phosphatidylethanolamine (didodecanoyl, n-C12:0) + Diphosphate  (cytosol)
   Genes: WP_092705256.1

2. 2-acyl-glycerophospho-ethanolamine acyltransferase (n-C14:0) (2AGPEAT140)
   2-Acyl-sn-glycero-3-phosphoethanolamine (n-C14:0) + ATP + Tetradecanoate (n-C14:0) → AMP + Phosphatidylethanolamine (ditetradecanoyl, n-C14:0) + Diphosphate  (cytosol)
   Genes: WP_092705256.1

3. 2-acyl-glycerophospho-ethanolamine acyltransferase (n-C14:1) (2AGPEAT141)
   2-Acyl-sn-glycero-3-phosphoethanolamine (n-C14:1) + ATP + Tetradecenoate (n-C14:1) → AMP + Phosphatidylethanolamine (ditetradec-7-enoyl, n-C14:1) + Diphosphate  (cytosol)
   Genes: WP_092705256.1

4. 2-acyl-glycerophospho-ethanolamine acyltransferase (n-C16:1) (2AGPEAT161)
   2-Acyl-sn-glycero-3-phosphoethanolamine (n-C16:1) + ATP + Hexadecenoate (n-C16:1) → AMP + Phosphatidylethanolamine (dihexadec-9enoyl, n-C16:1) + Diphosphate  (cytosol)
   Genes: WP_092705256.1

5. 2-acyl-glycerophospho-ethanolamine acyltransferase (n-C18:1) (2AGPEAT181)
   2-Acyl-sn-glycero-3-phosphoethanolamine (n-C18:1) + ATP + Octadecenoate (n-C18:1) → AMP + Phosphatidylethanolamine (dioctadec-11-enoyl, n-C18:1) + Diphosphate  (cytosol)
   Genes: WP_092705256.1

6. 2-acyl-glycerophospho-glycerol acyltransferase (n-C12:0) (2AGPGAT120)
   2-Acyl-sn-glycero-3-phosphoglycerol (n-C12:0) + ATP + Dodecanoate (n-C12:0) → AMP + Phosphatidylglycerol (didodecanoyl, n-C12:0) + Diphosphate  (cytosol)
   Genes: WP_092705256.1

7. 2-acyl-glycerophospho-glycerol acyltransferase (n-C14:0) (2AGPGAT140)
   2-Acyl-sn-glycero-3-phosphoglycerol (n-C14:0) + ATP + Tetradecanoate (n-C14:0) → AMP + Phosphatidylglycerol (ditetradecanoyl, n-C14:0) + Diphosphate  (cytosol)
   Genes: WP_092705256.1

8. 2-acyl-glycerophospho-glycerol acyltransferase (n-C14:1) (2AGPGAT141)
   2-Acyl-sn-glycero-3-phosphoglycerol (n-C14:1) + ATP + Tetradecenoate (n-C14:1) → AMP + Phosphatidylglycerol (ditetradec-7-enoyl, n-C14:1) + Diphosphate  (cytosol)
   Genes: WP_092705256.1

9. 2-acyl-glycerophospho-glycerol acyltransferase (n-C16:1) (2AGPGAT161)
   2-Acyl-sn-glycero-3-phosphoglycerol (n-C16:1) + ATP + Hexadecenoate (n-C16:1) → AMP + Phosphatidylglycerol (dihexadec-9-enoyl, n-C16:1) + Diphosphate  (cytosol)
   Genes: WP_092705256.1

10. 2-acyl-glycerophospho-glycerol acyltransferase (n-C18:1) (2AGPGAT181)
   2-Acyl-sn-glycero-3-phosphoglycerol (n-C18:1) + ATP + Octadecenoate (n-C18:1) → AMP + Phosphatidylglycerol (dioctadec-11-enoyl, n-C18:1) + Diphosphate  (cytosol)
   Genes: WP_092705256.1

11. Lysophospholipase L2 (2-acylglycerophosphoethanolamine, n-C16:0) (LPLIPAL2E160), EC 3.1.1.5
   2-Acyl-sn-glycero-3-phosphoethanolamine (n-C16:0) + H2O → Sn-Glycero-3-phosphoethanolamine + H+ + Hexadecanoate (n-C16:0)  (cytosol)
   Genes: WP_092704668.1

12. Glycerophosphodiester phosphodiesterase (Glycerophosphoethanolamine) (GPDDA2), EC 3.1.4.46
   Sn-Glycero-3-phosphoethanolamine + H2O → Ethanolamine + Glycerol 3-phosphate + H+  (cytosol)
   Genes: WP_092701639.1

13. Glycerol-3-phosphate acyltransferase (C12:0) (G3PAT120), EC 2.3.1.15
   Dodecanoyl-ACP (n-C12:0ACP) + Glycerol 3-phosphate → 1-dodecanoyl-sn-glycerol 3-phosphate + Acyl carrier protein  (cytosol)
   Genes: WP_092702604.1

14. 1-tetradecanoyl-sn-glycerol 3-phosphate O-acyltransferase (n-C12:0) (AGPAT120), EC 2.3.1.51
   1-dodecanoyl-sn-glycerol 3-phosphate + Dodecanoyl-ACP (n-C12:0ACP) → Acyl carrier protein + 1,2-didodecanoyl-sn-glycerol 3-phosphate  (cytosol)
   Genes: WP_092704719.1

15. CDP-diacylglycerol synthetase (n-C12:0) (DASYN120), EC 2.7.7.41
   CTP + H+ + 1,2-didodecanoyl-sn-glycerol 3-phosphate → CDP-1,2-didodecanoylglycerol + Diphosphate  (cytosol)
   Genes: WP_092703991.1

16. Phosphatidylglycerol synthase (n-C12:0) (PGSA120), EC 2.7.8.5
   CDP-1,2-didodecanoylglycerol + Glycerol 3-phosphate → CMP + H+ + Phosphatidylglycerophosphate (didodecanoyl, n-C12:0)  (cytosol)
   Genes: WP_008214708.1

17. Phosphatidylglycerol phosphate phosphatase (n-C14:0) (PGPP120), EC 3.1.3.27
   H2O + Phosphatidylglycerophosphate (didodecanoyl, n-C12:0) → Phosphatidylglycerol (didodecanoyl, n-C12:0) + Phosphate  (cytosol)
   Genes: WP_092702227.1 or WP_092704349.1

18. Phosphatidylserine syntase (n-C12:0) (PSSA120), EC 2.7.8.8
   CDP-1,2-didodecanoylglycerol + L-Serine → CMP + H+ + Phosphatidylserine (didodecanoyl, n-C12:0)  (cytosol)
   Genes: WP_092702282.1 or WP_092702646.1

19. Phosphatidylserine decarboxylase (n-C12:0) (PSD120), EC 4.1.1.65
   H+ + Phosphatidylserine (didodecanoyl, n-C12:0) → CO2 + Phosphatidylethanolamine (didodecanoyl, n-C12:0)  (cytosol)
   Genes: WP_092704374.1

20. Phosphatidate phosphatase (n-C12:0) (PAPA120)
   H2O + 1,2-didodecanoyl-sn-glycerol 3-phosphate → 1,2-Diacyl-sn-glycerol (didodecanoyl, n-C12:0) + Phosphate  (cytosol)
   Genes: WP_092704349.1

21. Diacylglycerol kinase (n-C12:0) (DAGK120)
   1,2-Diacyl-sn-glycerol (didodecanoyl, n-C12:0) + ATP → ADP + H+ + 1,2-didodecanoyl-sn-glycerol 3-phosphate  (cytosol)
   Genes: WP_092705009.1

22. Glycerol-3-phosphate acyltransferase (C14:0) (G3PAT140), EC 2.3.1.15
   Glycerol 3-phosphate + Myristoyl-ACP (n-C14:0ACP) → 1-tetradecanoyl-sn-glycerol 3-phosphate + Acyl carrier protein  (cytosol)

23. 1-tetradecanoyl-sn-glycerol 3-phosphate O-acyltransferase (n-C14:0) (AGPAT140), EC 2.3.1.51
   1-tetradecanoyl-sn-glycerol 3-phosphate + Myristoyl-ACP (n-C14:0ACP) → Acyl carrier protein + 1,2-ditetradecanoyl-sn-glycerol 3-phosphate  (cytosol)
   Genes: WP_092704719.1

24. CDP-diacylglycerol synthetase (n-C14:0) (DASYN140), EC 2.7.7.41
   CTP + H+ + 1,2-ditetradecanoyl-sn-glycerol 3-phosphate → CDP-1,2-ditetradecanoylglycerol + Diphosphate  (cytosol)
   Genes: WP_092703991.1

25. Phosphatidylglycerol synthase (n-C14:0) (PGSA140)
   CDP-1,2-ditetradecanoylglycerol + Glycerol 3-phosphate → CMP + H+ + Phosphatidylglycerophosphate (ditetradecanoyl, n-C14:0)  (cytosol)
   Genes: WP_008214708.1

26. Phosphatidylglycerol phosphate phosphatase (n-C14:0) (PGPP140)
   H2O + Phosphatidylglycerophosphate (ditetradecanoyl, n-C14:0) → Phosphatidylglycerol (ditetradecanoyl, n-C14:0) + Phosphate  (cytosol)
   Genes: WP_092702227.1 or WP_092704349.1

27. Phosphatidylserine syntase (n-C14:0) (PSSA140)
   CDP-1,2-ditetradecanoylglycerol + L-Serine → CMP + H+ + Phosphatidylserine (ditetradecanoyl, n-C14:0)  (cytosol)
   Genes: WP_092702646.1

28. Phosphatidylserine decarboxylase (n-C14:0) (PSD140)
   H+ + Phosphatidylserine (ditetradecanoyl, n-C14:0) → CO2 + Phosphatidylethanolamine (ditetradecanoyl, n-C14:0)  (cytosol)

29. Phosphatidate phosphatase (n-C14:0) (PAPA140)
   H2O + 1,2-ditetradecanoyl-sn-glycerol 3-phosphate → 1,2-Diacyl-sn-glycerol (ditetradecanoyl, n-C14:0) + Phosphate  (cytosol)
   Genes: WP_092704349.1

30. Diacylglycerol kinase (n-C14:0) (DAGK140)
   1,2-Diacyl-sn-glycerol (ditetradecanoyl, n-C14:0) + ATP → ADP + H+ + 1,2-ditetradecanoyl-sn-glycerol 3-phosphate  (cytosol)
   Genes: WP_092705009.1

31. Glycerol-3-phosphate acyltransferase (C14:1) (G3PAT141), EC 2.3.1.15
   Glycerol 3-phosphate + Cis-tetradec-7-enoyl-[acyl-carrier protein] (n-C14:1) → 1-tetradec-7-enoyl-sn-glycerol 3-phosphate + Acyl carrier protein  (cytosol)

32. 1-tetradec-7-enoyl-sn-glycerol 3-phosphate O-acyltransferase (n-C14:1) (AGPAT141), EC 2.3.1.51
   1-tetradec-7-enoyl-sn-glycerol 3-phosphate + Cis-tetradec-7-enoyl-[acyl-carrier protein] (n-C14:1) → Acyl carrier protein + 1,2-ditetradec-7-enoyl-sn-glycerol 3-phosphate  (cytosol)
   Genes: WP_092704719.1

33. CDP-diacylglycerol synthetase (n-C14:1) (DASYN141), EC 2.7.7.41
   CTP + H+ + 1,2-ditetradec-7-enoyl-sn-glycerol 3-phosphate → CDP-1,2-ditetradec-7-enoylglycerol + Diphosphate  (cytosol)
   Genes: WP_092703991.1

34. Phosphatidylglycerol synthase (n-C14:1) (PGSA141)
   CDP-1,2-ditetradec-7-enoylglycerol + Glycerol 3-phosphate → CMP + H+ + Phosphatidylglycerophosphate (ditetradec-7-enoyl, n-C14:1)  (cytosol)
   Genes: WP_008214708.1

35. Phosphatidylglycerol phosphate phosphatase (n-C14:1) (PGPP141)
   H2O + Phosphatidylglycerophosphate (ditetradec-7-enoyl, n-C14:1) → Phosphatidylglycerol (ditetradec-7-enoyl, n-C14:1) + Phosphate  (cytosol)
   Genes: WP_092702227.1 or WP_092704349.1

36. Phosphatidylserine syntase (n-C14:1) (PSSA141)
   CDP-1,2-ditetradec-7-enoylglycerol + L-Serine → CMP + H+ + Phosphatidylserine (ditetradec-7-enoyl, n-C14:1)  (cytosol)
   Genes: WP_092702646.1

37. Phosphatidylserine decarboxylase (n-C14:1) (PSD141)
   H+ + Phosphatidylserine (ditetradec-7-enoyl, n-C14:1) → CO2 + Phosphatidylethanolamine (ditetradec-7-enoyl, n-C14:1)  (cytosol)

38. Phosphatidate phosphatase (n-C14:1) (PAPA141)
   H2O + 1,2-ditetradec-7-enoyl-sn-glycerol 3-phosphate → 1,2-Diacyl-sn-glycerol (ditetradec-7-enoyl, n-C14:1) + Phosphate  (cytosol)
   Genes: WP_092704349.1

39. Diacylglycerol kinase (n-C14:1) (DAGK141)
   1,2-Diacyl-sn-glycerol (ditetradec-7-enoyl, n-C14:1) + ATP → ADP + H+ + 1,2-ditetradec-7-enoyl-sn-glycerol 3-phosphate  (cytosol)
   Genes: WP_092705009.1

40. Glycerol-3-phosphate acyltransferase (C16:0) (G3PAT160), EC 2.3.1.15
   Glycerol 3-phosphate + Palmitoyl-ACP (n-C16:0ACP) → 1-hexadecanoyl-sn-glycerol 3-phosphate + Acyl carrier protein  (cytosol)
   Genes: WP_092702604.1

41. 1-hexadecanoyl-sn-glycerol 3-phosphate O-acyltransferase (n-C16:0) (AGPAT160), EC 2.3.1.51
   1-hexadecanoyl-sn-glycerol 3-phosphate + Palmitoyl-ACP (n-C16:0ACP) → Acyl carrier protein + 1,2-dihexadecanoyl-sn-glycerol 3-phosphate  (cytosol)
   Genes: WP_092703356.1 or WP_092704719.1

42. CDP-diacylglycerol synthetase (n-C16:0) (DASYN160), EC 2.7.7.41
   CTP + H+ + 1,2-dihexadecanoyl-sn-glycerol 3-phosphate → CDP-1,2-dihexadecanoylglycerol + Diphosphate  (cytosol)
   Genes: WP_092703991.1

43. CDPPT160
   CDP-1,2-dihexadecanoylglycerol + Myo-Inositol → CMP + H+ + Phosphatidyl 1D myo inositol  (cytosol)

44. Phosphatidylglycerol synthase (n-C16:0) (PGSA160), EC 2.7.8.5
   CDP-1,2-dihexadecanoylglycerol + Glycerol 3-phosphate → CMP + H+ + Phosphatidylglycerophosphate (dihexadecanoyl, n-C16:0)  (cytosol)
   Genes: WP_008214708.1

45. Phosphatidylglycerol phosphate phosphatase (n-C16:0) (PGPP160), EC 3.1.3.27
   H2O + Phosphatidylglycerophosphate (dihexadecanoyl, n-C16:0) → Phosphatidylglycerol (dihexadecanoyl, n-C16:0) + Phosphate  (cytosol)
   Genes: WP_092702227.1 or WP_092704349.1

46. Phosphatidylserine syntase (n-C16:0) (PSSA160), EC 2.7.8.8
   CDP-1,2-dihexadecanoylglycerol + L-Serine → CMP + H+ + Phosphatidylserine (dihexadecanoyl, n-C16:0)  (cytosol)
   Genes: WP_092702282.1 or WP_092702646.1

47. Phosphatidylserine decarboxylase (n-C16:0) (PSD160), EC 4.1.1.65
   H+ + Phosphatidylserine (dihexadecanoyl, n-C16:0) → CO2 + Phosphatidylethanolamine (dihexadecanoyl, n-C16:0)  (cytosol)
   Genes: WP_092704374.1

48. Phosphatidate phosphatase (n-C16:0) (PAPA160), EC 3.1.3.4
   H2O + 1,2-dihexadecanoyl-sn-glycerol 3-phosphate → 1,2-Diacyl-sn-glycerol (dihexadecanoyl, n-C16:0) + Phosphate  (cytosol)
   Genes: WP_092701572.1 or WP_092704349.1

49. Diacylglycerol kinase (n-C16:0) (DAGK160), EC 2.7.1.107
   1,2-Diacyl-sn-glycerol (dihexadecanoyl, n-C16:0) + ATP → ADP + H+ + 1,2-dihexadecanoyl-sn-glycerol 3-phosphate  (cytosol)
   Genes: WP_092705009.1

50. Glycerol-3-phosphate acyltransferase (C16:1) (G3PAT161), EC 2.3.1.15
   Glycerol 3-phosphate + Cis-hexadec-9-enoyl-[acyl-carrier protein] (n-C16:1) → 1-hexadec-9-enoyl-sn-glycerol 3-phosphate + Acyl carrier protein  (cytosol)
   Genes: WP_092702604.1

51. 1-hexadec-7-enoyl-sn-glycerol 3-phosphate O-acyltransferase (n-C16:1) (AGPAT161), EC 2.3.1.51
   1-hexadec-9-enoyl-sn-glycerol 3-phosphate + Cis-hexadec-9-enoyl-[acyl-carrier protein] (n-C16:1) → Acyl carrier protein + 1,2-dihexadec-9-enoyl-sn-glycerol 3-phosphate  (cytosol)
   Genes: WP_092704719.1

52. CDP-diacylglycerol synthetase (n-C16:1) (DASYN161), EC 2.7.7.41
   CTP + H+ + 1,2-dihexadec-9-enoyl-sn-glycerol 3-phosphate → CDP-1,2-dihexadec-9-enoylglycerol + Diphosphate  (cytosol)
   Genes: WP_092703991.1

53. Phosphatidylglycerol synthase (n-C16:1) (PGSA161), EC 2.7.8.5
   CDP-1,2-dihexadec-9-enoylglycerol + Glycerol 3-phosphate → CMP + H+ + Phosphatidylglycerophosphate (dihexadec-9-enoyl, n-C16:1)  (cytosol)
   Genes: WP_008214708.1

54. Phosphatidylglycerol phosphate phosphatase (n-C16:1) (PGPP161), EC 3.1.3.27
   H2O + Phosphatidylglycerophosphate (dihexadec-9-enoyl, n-C16:1) → Phosphatidylglycerol (dihexadec-9-enoyl, n-C16:1) + Phosphate  (cytosol)
   Genes: WP_092702227.1 or WP_092704349.1

55. Phosphatidylserine syntase (n-C16:1) (PSSA161), EC 2.7.8.8
   CDP-1,2-dihexadec-9-enoylglycerol + L-Serine → CMP + H+ + Phosphatidylserine (dihexadec-9-enoyl, n-C16:1)  (cytosol)
   Genes: WP_092702282.1 or WP_092702646.1

56. Phosphatidylserine decarboxylase (n-C16:1) (PSD161), EC 4.1.1.65
   H+ + Phosphatidylserine (dihexadec-9-enoyl, n-C16:1) → CO2 + Phosphatidylethanolamine (dihexadec-9enoyl, n-C16:1)  (cytosol)
   Genes: WP_092704374.1

57. Phosphatidate phosphatase (n-C16:1) (PAPA161)
   H2O + 1,2-dihexadec-9-enoyl-sn-glycerol 3-phosphate → 1,2-Diacyl-sn-glycerol (dihexadec-9-enoyl, n-C16:1) + Phosphate  (cytosol)
   Genes: WP_092704349.1

58. Diacylglycerol kinase (n-C16:1) (DAGK161)
   1,2-Diacyl-sn-glycerol (dihexadec-9-enoyl, n-C16:1) + ATP → ADP + H+ + 1,2-dihexadec-9-enoyl-sn-glycerol 3-phosphate  (cytosol)
   Genes: WP_092705009.1

59. Glycerol-3-phosphate acyltransferase (C18:0) (G3PAT180), EC 2.3.1.15
   Glycerol 3-phosphate + Octadecanoyl-ACP (n-C18:0ACP) → 1-octadecanoyl-sn-glycerol 3-phosphate + Acyl carrier protein  (cytosol)
   Genes: WP_092702604.1

60. 1-octadecanoyl-sn-glycerol 3-phosphate O-acyltransferase (n-C18:0) (AGPAT180), EC 2.3.1.51
   1-octadecanoyl-sn-glycerol 3-phosphate + Octadecanoyl-ACP (n-C18:0ACP) → Acyl carrier protein + 1,2-dioctadecanoyl-sn-glycerol 3-phosphate  (cytosol)
   Genes: WP_092704719.1

61. CDP-diacylglycerol synthetase (n-C18:0) (DASYN180), EC 2.7.7.41
   CTP + H+ + 1,2-dioctadecanoyl-sn-glycerol 3-phosphate → CDP-1,2-dioctadecanoylglycerol + Diphosphate  (cytosol)
   Genes: WP_092703991.1

62. Phosphatidylglycerol synthase (n-C18:0) (PGSA180), EC 2.7.8.5
   CDP-1,2-dioctadecanoylglycerol + Glycerol 3-phosphate → CMP + H+ + Phosphatidylglycerophosphate (dioctadecanoyl, n-C18:0)  (cytosol)
   Genes: WP_008214708.1

63. Phosphatidylglycerol phosphate phosphatase (n-C18:0) (PGPP180), EC 3.1.3.27
   H2O + Phosphatidylglycerophosphate (dioctadecanoyl, n-C18:0) → Phosphatidylglycerol (dioctadecanoyl, n-C18:0) + Phosphate  (cytosol)
   Genes: WP_092702227.1 or WP_092704349.1

64. Phosphatidylserine syntase (n-C18:0) (PSSA180), EC 2.7.8.8
   CDP-1,2-dioctadecanoylglycerol + L-Serine → CMP + H+ + Phosphatidylserine (dioctadecanoyl, n-C18:0)  (cytosol)
   Genes: WP_092702282.1 or WP_092702646.1

65. Phosphatidylserine decarboxylase (n-C18:0) (PSD180), EC 4.1.1.65
   H+ + Phosphatidylserine (dioctadecanoyl, n-C18:0) → CO2 + Phosphatidylethanolamine (dioctadecanoyl, n-C18:0)  (cytosol)
   Genes: WP_092704374.1

66. Phosphatidate phosphatase (n-C18:0) (PAPA180)
   H2O + 1,2-dioctadecanoyl-sn-glycerol 3-phosphate → 1,2-Diacyl-sn-glycerol (dioctadecanoyl, n-C18:0) + Phosphate  (cytosol)
   Genes: WP_092704349.1

67. Diacylglycerol kinase (n-C18:0) (DAGK180)
   1,2-Diacyl-sn-glycerol (dioctadecanoyl, n-C18:0) + ATP → ADP + H+ + 1,2-dioctadecanoyl-sn-glycerol 3-phosphate  (cytosol)
   Genes: WP_092705009.1

68. Glycerol-3-phosphate acyltransferase (C18:1) (G3PAT181), EC 2.3.1.15
   Glycerol 3-phosphate + Cis-octadec-11-enoyl-[acyl-carrier protein] (n-C18:1) → 1-octadec-11-enoyl-sn-glycerol 3-phosphate + Acyl carrier protein  (cytosol)
   Genes: WP_092702604.1

69. 1-octadec-7-enoyl-sn-glycerol 3-phosphate O-acyltransferase (n-C18:1) (AGPAT181), EC 2.3.1.51
   1-octadec-11-enoyl-sn-glycerol 3-phosphate + Cis-octadec-11-enoyl-[acyl-carrier protein] (n-C18:1) → Acyl carrier protein + 1,2-dioctadec-11-enoyl-sn-glycerol 3-phosphate  (cytosol)
   Genes: WP_092704719.1

70. CDP-diacylglycerol synthetase (n-C18:1) (DASYN181), EC 2.7.7.41
   CTP + H+ + 1,2-dioctadec-11-enoyl-sn-glycerol 3-phosphate → CDP-1,2-dioctadec-11-enoylglycerol + Diphosphate  (cytosol)
   Genes: WP_092703991.1

71. Phosphatidylglycerol synthase (n-C18:1) (PGSA181), EC 2.7.8.5
   CDP-1,2-dioctadec-11-enoylglycerol + Glycerol 3-phosphate → CMP + H+ + Phosphatidylglycerophosphate (dioctadec-11-enoyl, n-C18:1)  (cytosol)
   Genes: WP_008214708.1

72. Phosphatidylglycerol phosphate phosphatase (n-C18:1) (PGPP181), EC 3.1.3.27
   H2O + Phosphatidylglycerophosphate (dioctadec-11-enoyl, n-C18:1) → Phosphatidylglycerol (dioctadec-11-enoyl, n-C18:1) + Phosphate  (cytosol)
   Genes: WP_092702227.1 or WP_092704349.1

73. Phosphatidylserine syntase (n-C18:1) (PSSA181), EC 2.7.8.8
   CDP-1,2-dioctadec-11-enoylglycerol + L-Serine → CMP + H+ + Phosphatidylserine (dioctadec-11-enoyl, n-C18:1)  (cytosol)
   Genes: WP_092702282.1 or WP_092702646.1

74. Phosphatidylserine decarboxylase (n-C18:1) (PSD181), EC 4.1.1.65
   H+ + Phosphatidylserine (dioctadec-11-enoyl, n-C18:1) → CO2 + Phosphatidylethanolamine (dioctadec-11-enoyl, n-C18:1)  (cytosol)
   Genes: WP_092704374.1

75. Phosphatidate phosphatase (n-C18:1) (PAPA181)
   H2O + 1,2-dioctadec-11-enoyl-sn-glycerol 3-phosphate → 1,2-Diacyl-sn-glycerol (dioctadec-11-enoyl, n-C18:1) + Phosphate  (cytosol)
   Genes: WP_092704349.1

76. Diacylglycerol kinase (n-C18:1) (DAGK181)
   1,2-Diacyl-sn-glycerol (dioctadec-11-enoyl, n-C18:1) + ATP → ADP + H+ + 1,2-dioctadec-11-enoyl-sn-glycerol 3-phosphate  (cytosol)
   Genes: WP_092705009.1

77. Glycerol-3-phosphate dehydrogenase (NAD) (G3PD1), EC 1.1.1.94
   Glycerol 3-phosphate + NAD+ ⇌ Dihydroxyacetone phosphate + H+ + NADH  (cytosol)
   Genes: WP_092701978.1

78. Glycerol-3-phosphate dehydrogenase (NADP) (G3PD2_1), EC 1.1.1.94
   Dihydroxyacetone phosphate + H+ + NADPH → Glycerol 3-phosphate + NADP+  (cytosol)
   Genes: WP_092702564.1

79. 2-acyl-glycerophospho-ethanolamine acyltransferase (n-C16:0) (2AGPEAT160), EC 2.3.1.40
   2-Acyl-sn-glycero-3-phosphoethanolamine (n-C16:0) + ATP + Hexadecanoate (n-C16:0) → AMP + Phosphatidylethanolamine (dihexadecanoyl, n-C16:0) + Diphosphate  (cytosol)
   Genes: WP_092705256.1

80. 2-acyl-glycerophospho-glycerol acyltransferase (n-C16:0) (2AGPGAT160)
   2-Acyl-sn-glycero-3-phosphoglycerol (n-C16:0) + ATP + Hexadecanoate (n-C16:0) → AMP + Phosphatidylglycerol (dihexadecanoyl, n-C16:0) + Diphosphate  (cytosol)
   Genes: WP_092705256.1

81. Lysophospholipase L2 (2-acylglycerophosphoethanolamine, n-C18:0) (LPLIPAL2E180), EC 3.1.1.5
   2-Acyl-sn-glycero-3-phosphoethanolamine (n-C18:0) + H2O → Sn-Glycero-3-phosphoethanolamine + H+ + Octadecanoate (n-C18:0)  (cytosol)
   Genes: WP_092704668.1

82. 2-acyl-glycerophospho-ethanolamine acyltransferase (n-C18:0) (2AGPEAT180), EC 2.3.1.40
   2-Acyl-sn-glycero-3-phosphoethanolamine (n-C18:0) + ATP + Octadecanoate (n-C18:0) → AMP + Phosphatidylethanolamine (dioctadecanoyl, n-C18:0) + Diphosphate  (cytosol)
   Genes: WP_092705256.1